L-histidine degradation into L-glutamate in Sarcoptes scabiei

Class: Amino-acid degradation. Proteins placed by automatic annotation (unreviewed entries).

Sub-pathway: N-formimidoyl-L-glutamate from L-histidine
Step 1 of 3: histidine ammonia-lyase (EC 4.3.1.3). Genes: SSS_4114 (A0A834R968)
  L-histidine = trans-urocanate + NH4(+) [RHEA:21232]
Step 2 of 3: urocanate hydratase (EC 4.2.1.49). Genes: SSS_2125 (A0A132A1Y2)
  4-imidazolone-5-propanoate = trans-urocanate + H2O [RHEA:13101]
Step 3 of 3: imidazolonepropionase (EC 3.5.2.7). Genes: SSS_76 (A0A834VIS9)
  4-imidazolone-5-propanoate + H2O = N-formimidoyl-L-glutamate [RHEA:23660]

Not placed at a step:
Other members. Genes: SSS_1752 (A0A834R3H5)
